Predicted complex SLC5A8-TSPO
Organism: Homo sapiens
Complex Portal accession: CPX-16292

Components:
1. TSPO (Translocator protein, UniProt P30536)
2. UniProt P33765
3. SLC5A8 (Sodium-coupled monocarboxylate transporter 1, UniProt Q8N695)

hu.MAP: huMAP3_02175.1
Evidence: machine learning method evidence used in automatic assertion (ECO:0008004)